GMP biosynthesis in Kocuria rhizophila DC2201

Class: Purine metabolism. Proteins placed by automatic annotation (unreviewed entries).

Sub-pathway: GMP from XMP (L-Gln route)
Step 1 of 1: GMP synthase (glutamine-hydrolyzing) (EC 6.3.5.2). Genes: guaA (KRH_06820, B2GJK0)
  XMP + L-glutamine + ATP + H2O = GMP + L-glutamate + AMP + diphosphate + 2 H(+) [RHEA:11680]
